A KEGG organism pathway
Organism: Plantibacter sp. PA-3-X8 (Prokaryotes > Bacteria > Actinomycetota > Plantibacter)
Projected from a reference pathway through KEGG orthologs, so not all of it need apply to this organism.
Only part of this genome's gene assignments is listed here.

## Reactions
  Catechol => 2-Hydroxymuconate semialdehyde. Catechol + Oxygen <=> 2-Hydroxymuconate semialdehyde (R00816, EC 1.13.11.2). Catalysed by catechol 2,3-dioxygenase: EAO79_06970.
  3-Oxoadipyl-CoA => Succinyl-CoA + Acetyl-CoA. Succinyl-CoA + Acetyl-CoA <=> CoA + 3-Oxoadipyl-CoA (R00829, EC 2.3.1.16). Catalysed by acetyl-CoA acyltransferase: EAO79_02330, EAO79_13575.
  2-Carboxy-2,5-dihydro-5-oxofuran-2-acetate <=> 2-Oxo-2,3-dihydrofuran-5-acetate. 2-Carboxy-2,5-dihydro-5-oxofuran-2-acetate <=> 2-Oxo-2,3-dihydrofuran-5-acetate + CO2 (R03470, EC 4.1.1.44). Catalysed by 4-carboxymuconolactone decarboxylase: EAO79_06610.
  3-Oxopimeloyl-CoA => Glutaryl-CoA. 3-Oxopimeloyl-CoA + CoA <=> Glutaryl-CoA + Acetyl-CoA (R05586, EC 2.3.1.16). Catalysed by acetyl-CoA acyltransferase: EAO79_02330, EAO79_13575.
  Glutaryl-CoA => Crotonoyl-CoA. Glutaryl-CoA + Electron-transferring flavoprotein <=> Crotonoyl-CoA + Reduced electron-transferring flavoprotein + CO2 (R02488, EC 1.3.8.6). Catalysed by glutaryl-CoA dehydrogenase: EAO79_16685.
  (S)-3-Hydroxybutanoyl-CoA => Acetoacetyl-CoA. (S)-3-Hydroxybutanoyl-CoA + NADP+ <=> Acetoacetyl-CoA + NADPH + H+ (R01976, EC 1.1.1.157). Catalysed by 3-hydroxybutyryl-CoA dehydrogenase: EAO79_00950.
  Acetoacetyl-CoA => Acetyl-CoA. 2 Acetyl-CoA <=> CoA + Acetoacetyl-CoA (R00238, EC 2.3.1.16, 2.3.1.9). Catalysed by acetyl-CoA C-acetyltransferase: EAO79_04215, EAO79_05525; acetyl-CoA acyltransferase: EAO79_02330, EAO79_13575.
  3-Sulfocatechol => 2-Hydroxymuconate. 3-Sulfocatechol + Oxygen + H2O <=> 2-Hydroxymuconate + Sulfite (R07795, EC 1.13.11.2). Catalysed by catechol 2,3-dioxygenase: EAO79_06970.

This pathway is Benzoate degradation - Plantibacter sp. PA-3-X8.
KEGG pathway plap00362
Class: Metabolism > Xenobiotics biodegradation and metabolism
